# Vesicle trafficking > exocytic trafficking > Exocyst complex

Organism: Zea mays
Source: MapMan bin assignment (MapMan store resource 537)

Vesicle trafficking > exocytic trafficking > Exocyst complex > component EXO70 (28):
LOC100191486, LOC100274743, LOC103647462, LOC100281479, LOC103642911, LOC100382298, Zm00001d018580, LOC103654917, LOC100382098, LOC103632814, LOC103654640, LOC100304328, LOC100279383, LOC103640811, LOC100281659, LOC100383608, LOC100281424, LOC100304423, LOC100285072, LOC100501891, LOC100381723, Zm00001d050972, LOC103650663, LOC100191404, LOC103636348,
Zm00001d042327, LOC118476096, LOC103640783

Vesicle trafficking > exocytic trafficking > Exocyst complex > component SEC3 (2):
- LOC100502100 (exocyst complex component SEC3A)
- LOC103652873 (exocyst complex component SEC3A)

Vesicle trafficking > exocytic trafficking > Exocyst complex > component SEC5 (4):
- LOC100304442 (Exocyst complex component SEC5A)
- LOC103641640 (exocyst complex component SEC5B)
- Zm00001d043124
- Zm00001d053086

Vesicle trafficking > exocytic trafficking > Exocyst complex > component SEC6 (2):
- Zm00001d052245
- LOC103628856 (exocyst complex component SEC6)

Vesicle trafficking > exocytic trafficking > Exocyst complex > component SEC8 (1):
LOC100279763

Vesicle trafficking > exocytic trafficking > Exocyst complex > component SEC10 (1):
LOC103650348

Vesicle trafficking > exocytic trafficking > Exocyst complex > component SEC15 (4):
LOC103639043, LOC100285371, LOC100194150, LOC100383257

Vesicle trafficking > exocytic trafficking > Exocyst complex > component EXO84 (5):
LOC103632095 LOC100191392 LOC100279764 Zm00001d031867 LOC100192999

Identifier: 22.4.1
Parent bin: Vesicle trafficking > exocytic trafficking
Child terms with annotated genes: Vesicle trafficking > exocytic trafficking > Exocyst complex > component EXO70 (28); Vesicle trafficking > exocytic trafficking > Exocyst complex > component SEC3 (2); Vesicle trafficking > exocytic trafficking > Exocyst complex > component SEC5 (4); Vesicle trafficking > exocytic trafficking > Exocyst complex > component SEC6 (2); Vesicle trafficking > exocytic trafficking > Exocyst complex > component SEC8 (1); Vesicle trafficking > exocytic trafficking > Exocyst complex > component SEC10 (1); Vesicle trafficking > exocytic trafficking > Exocyst complex > component SEC15 (4); Vesicle trafficking > exocytic trafficking > Exocyst complex > component EXO84 (5)
